Organism: Brassica napus
Source: MapMan bin assignment (PLAZA 5.0)

Genes assigned to this bin (6):
C06p09280, C05p09780, A06p08220, A04p04090, A06p00960, C04p36470

MapMan bin: Protein homeostasis > protein quality control > ER Quality Control (ERQC) machinery > BiP chaperone system > ERdj3B-BiP-SDF2 chaperone complex > chaperone component BiP
Identifier: 19.1.1.2.1.1
Parent bin: Protein homeostasis > protein quality control > ER Quality Control (ERQC) machinery > BiP chaperone system > ERdj3B-BiP-SDF2 chaperone complex
